Glutamate metabolism in Chryseobacterium gregarium DSM 19109
Subsystem of EMBL GEMs Chryseobacterium gregarium DSM 19109, a genome-scale metabolic model of Chryseobacterium gregarium DSM 19109. It holds 5 reactions and 4 genes.
The model file names no subsystems; reactions are grouped by the subsystem or pathway that their identifiers have in BiGG, VMH, KEGG or MetaCyc, so a group may be only a fragment of its pathway.

1. Glutaminase (GLUNpp), EC 6.3.5.5
   L-Glutamine + H2O => L-Glutamate + Ammonium  (periplasm)
   Genes: WP_027386619.1

2. Glutamine synthetase (GLNS), EC 6.3.1.2
   ATP + L-Glutamate + Ammonium => ADP + L-Glutamine + H+ + Phosphate  (cytosol)
   Genes: WP_027388371.1

3. Glutaminase (GLUN), EC 6.3.5.5
   L-Glutamine + H2O => L-Glutamate + Ammonium  (cytosol)
   Genes: WP_027387397.1

4. Glutamate dehydrogenase  NAD (GLUDxi), EC 1.4.1.4
   L-Glutamate + H2O + Nicotinamide adenine dinucleotide => 2-Oxoglutarate + H+ + Nicotinamide adenine dinucleotide - reduced + Ammonium  (cytosol)
   Genes: WP_027386854.1

5. Glutamate dehydrogenase (NADP) (GLUDy), EC 1.4.1.4
   L-Glutamate + H2O + Nicotinamide adenine dinucleotide phosphate <=> 2-Oxoglutarate + H+ + Nicotinamide adenine dinucleotide phosphate - reduced + Ammonium  (cytosol)
   Genes: WP_027386854.1

Genes: WP_027388371.1, WP_027386854.1, WP_027387397.1, WP_027386619.1